MapMan bin: Protein homeostasis > proteolysis > serine-type peptidase activities > mitochondrion Clp-type protease complex > proteolytic component ClpP2
Species: Lupinus albus
Database: MapMan bin assignment (PLAZA 5.0)
Identifier: 19.4.2.8.1
Parent bin: Protein homeostasis > proteolysis > serine-type peptidase activities > mitochondrion Clp-type protease complex

Genes assigned to this bin (1):
- Lalb_Chr05g0225301
